Organism: Physcomitrium patens
Source: MapMan bin assignment (MapMan 3, cosmoss V1.6)

Genes assigned to this bin (1):
- Pp1s118_165V6.1

MapMan bin: amino acid metabolism > synthesis > histidine > N'-5'-phosphoribosyl-formimino-5-aminoimidazole-4-carboxamide ribonucleotide isomerase
Identifier: 13.1.7.3
Parent bin: amino acid metabolism > synthesis > histidine
